L-methionine biosynthesis via de novo pathway in Patiriisocius marinus

Class: Amino-acid biosynthesis. Proteins placed by automatic annotation (unreviewed entries).

Sub-pathway: L-homoserine from L-aspartate
Step 1 of 3: aspartate kinase (EC 2.7.2.4). Genes: lysC (ULMA_05560, A0A5J4IXW5)
  L-aspartate + ATP = 4-phospho-L-aspartate + ADP [RHEA:23776]
Step 2 of 3: aspartate-semialdehyde dehydrogenase (EC 1.2.1.11). Genes: asd (ULMA_07030, A0A5J4IMR7)
  L-aspartate 4-semialdehyde + phosphate + NADP(+) = 4-phospho-L-aspartate + NADPH + H(+) [RHEA:24284]
Step 3 of 3: homoserine dehydrogenase (EC 1.1.1.3). Genes: ULMA_30780 (A0A5J4J510)
  L-homoserine + NAD(+) = L-aspartate 4-semialdehyde + NADH + H(+) [RHEA:15757]
  L-homoserine + NADP(+) = L-aspartate 4-semialdehyde + NADPH + H(+) [RHEA:15761]

Sub-pathway: L-methionine from L-homocysteine (MetH route)
Step 1 of 1: methionine synthase (EC 2.1.1.13). Genes: ULMA_30760 (A0A5J4J4L2)
  (6S)-5-methyl-5,6,7,8-tetrahydrofolate + L-homocysteine = (6S)-5,6,7,8-tetrahydrofolate + L-methionine [RHEA:11172]
